Folate biosynthesis in Maledivibacter halophilus M1
Subsystem of EMBL GEMs Maledivibacter halophilus M1, a genome-scale metabolic model of Maledivibacter halophilus M1. It holds 3 reactions and 3 genes.
The model file names no subsystems; reactions are grouped by the subsystem or pathway that their identifiers have in BiGG, VMH, KEGG or MetaCyc, so a group may be only a fragment of its pathway.

1. Dihydroneopterin aldolase
   Dihydroneopterin => Glycolaldehyde + 2 Amino 4 hydroxy 6 hydroxymethyl 7 8 dihydropteridine  (cytosol)
   Genes: WP_079489101.1 or WP_079489103.1

2. Dihydropteroate synthase
   4-Aminobenzoate + 2 Amino 4 hydroxy 6 hydroxymethyl 7 8 dihydropteridine => Dihydropteroate + H2O  (cytosol)
   Genes: WP_079489099.1

3. PABB, EC 2.6.1.85
   Chorismate + Ammonium => 4-amino-4-deoxychorismate + H2O  (cytosol)